Transport, extracellular in Enterococcus flavescens ERR2221403 (part 1 of 2)
Subsystem of AGORA2 Enterococcus flavescens ERR2221403, a genome-scale metabolic model of Enterococcus flavescens ERR2221403, version 2.01. It holds 132 reactions and 214 genes.

- (S)-propane-1,2-diol [extracellular space] ⇌ (S)-propane-1,2-diol [cytosol]. S-Propane-1,2-diol facilitated transport, no gene assigned.
- 1,5-Diaminopentane [cytosol] → 1,5-Diaminopentane [extracellular space]. 1,5-Diaminopentane (cadaverine) export, no gene assigned.
- Acetaldehyde [extracellular space] ⇌ Acetaldehyde [cytosol]. Acetaldehyde Reversible Transport, no gene assigned.
- N-acetyl-D-glucosamine [extracellular space] + Phosphoenolpyruvate [cytosol] → N-acetyl-D-glucosamine 6-phosphate(2-) [cytosol] + Pyruvate [cytosol]. N-Acetyl-D-glucosamine transport via PEP:Pyr PTS (EC 2.7.1.69), encoded by unknown genes and ERR2221403.contigs.RAST.CDS.2440.
- Acetate [extracellular space] ⇌ Acetate [cytosol]. acetate transporter, no gene assigned.
- Adenosylcobalamin [extracellular space] + ATP [cytosol] + H2O [cytosol] → Adenosylcobalamin [cytosol] + ADP [cytosol] + H+ [cytosol] + phosphate [cytosol]. Adenosylcobalamin transport via ABC system, encoded by ERR2221403.contigs.RAST.CDS.1218 and unknown gene and ERR2221403.contigs.RAST.CDS.1216.
- L-alanyl-L-aspartate [extracellular space] + ATP [cytosol] + H2O [cytosol] → ADP [cytosol] + L-alanyl-L-aspartate [cytosol] + H+ [cytosol] + phosphate [cytosol]. L-alanyl-L-aspartate transport via ABC system, encoded by (ERR2221403.contigs.RAST.CDS.2764 or ERR2221403.contigs.RAST.CDS.831 or ERR2221403.contigs.RAST.CDS.3196) or (ERR2221403.contigs.RAST.CDS.829 or ERR2221403.contigs.RAST.CDS.3194) or (ERR2221403.contigs.RAST.CDS.830 or ERR2221403.contigs.RAST.CDS.3197) or (ERR2221403.contigs.RAST.CDS.3478 or ERR2221403.contigs.RAST.CDS.3496 or ERR2221403.contigs.RAST.CDS.1619 or ERR2221403.contigs.RAST.CDS.826 or ERR2221403.contigs.RAST.CDS.3193 or ERR2221403.contigs.RAST.CDS.2768 or ERR2221403.contigs.RAST.CDS.1492 or ERR2221403.contigs.RAST.CDS.2650).
- L-alanyl-L-glutamine [extracellular space] + ATP [cytosol] + H2O [cytosol] → ADP [cytosol] + L-alanyl-L-glutamine [cytosol] + H+ [cytosol] + phosphate [cytosol]. L-alanyl-L-glutamine transport via ABC system, encoded by (ERR2221403.contigs.RAST.CDS.3196 or ERR2221403.contigs.RAST.CDS.2764 or ERR2221403.contigs.RAST.CDS.831) or (ERR2221403.contigs.RAST.CDS.3194 or ERR2221403.contigs.RAST.CDS.829) or (ERR2221403.contigs.RAST.CDS.830 or ERR2221403.contigs.RAST.CDS.3197) or (ERR2221403.contigs.RAST.CDS.2650 or ERR2221403.contigs.RAST.CDS.1492 or ERR2221403.contigs.RAST.CDS.2768 or ERR2221403.contigs.RAST.CDS.3193 or ERR2221403.contigs.RAST.CDS.826 or ERR2221403.contigs.RAST.CDS.1619 or ERR2221403.contigs.RAST.CDS.3496 or ERR2221403.contigs.RAST.CDS.3478).
- L-alanyl-L-glutamate [extracellular space] + ATP [cytosol] + H2O [cytosol] → ADP [cytosol] + L-alanyl-L-glutamate [cytosol] + H+ [cytosol] + phosphate [cytosol]. L-alanyl-L-glutamate transport via ABC system, encoded by (ERR2221403.contigs.RAST.CDS.831 or ERR2221403.contigs.RAST.CDS.2764 or ERR2221403.contigs.RAST.CDS.3196) or (ERR2221403.contigs.RAST.CDS.3194 or ERR2221403.contigs.RAST.CDS.829) or (ERR2221403.contigs.RAST.CDS.830 or ERR2221403.contigs.RAST.CDS.3197) or (ERR2221403.contigs.RAST.CDS.2768 or ERR2221403.contigs.RAST.CDS.1492 or ERR2221403.contigs.RAST.CDS.3193 or ERR2221403.contigs.RAST.CDS.2650 or ERR2221403.contigs.RAST.CDS.3478 or ERR2221403.contigs.RAST.CDS.3496 or ERR2221403.contigs.RAST.CDS.826 or ERR2221403.contigs.RAST.CDS.1619).
- L-alanylglycine [extracellular space] + ATP [cytosol] + H2O [cytosol] → ADP [cytosol] + L-alanylglycine [cytosol] + H+ [cytosol] + phosphate [cytosol]. L-alanylglycine transport via ABC system, encoded by (ERR2221403.contigs.RAST.CDS.3196 or ERR2221403.contigs.RAST.CDS.831 or ERR2221403.contigs.RAST.CDS.2764) or (ERR2221403.contigs.RAST.CDS.3194 or ERR2221403.contigs.RAST.CDS.829) or (ERR2221403.contigs.RAST.CDS.3197 or ERR2221403.contigs.RAST.CDS.830) or (ERR2221403.contigs.RAST.CDS.826 or ERR2221403.contigs.RAST.CDS.1619 or ERR2221403.contigs.RAST.CDS.3496 or ERR2221403.contigs.RAST.CDS.3478 or ERR2221403.contigs.RAST.CDS.2650 or ERR2221403.contigs.RAST.CDS.2768 or ERR2221403.contigs.RAST.CDS.1492 or ERR2221403.contigs.RAST.CDS.3193).
- L-alanyl-L-histidine [extracellular space] + ATP [cytosol] + H2O [cytosol] → ADP [cytosol] + L-alanyl-L-histidine [cytosol] + H+ [cytosol] + phosphate [cytosol]. L-alanyl-L-histidine transport via ABC system, encoded by (ERR2221403.contigs.RAST.CDS.3196 or ERR2221403.contigs.RAST.CDS.831 or ERR2221403.contigs.RAST.CDS.2764) or (ERR2221403.contigs.RAST.CDS.829 or ERR2221403.contigs.RAST.CDS.3194) or (ERR2221403.contigs.RAST.CDS.3197 or ERR2221403.contigs.RAST.CDS.830) or (ERR2221403.contigs.RAST.CDS.3496 or ERR2221403.contigs.RAST.CDS.3478 or ERR2221403.contigs.RAST.CDS.1619 or ERR2221403.contigs.RAST.CDS.826 or ERR2221403.contigs.RAST.CDS.3193 or ERR2221403.contigs.RAST.CDS.1492 or ERR2221403.contigs.RAST.CDS.2768 or ERR2221403.contigs.RAST.CDS.2650).
- L-alanyl-L-leucine [extracellular space] + ATP [cytosol] + H2O [cytosol] → ADP [cytosol] + L-alanyl-L-leucine [cytosol] + H+ [cytosol] + phosphate [cytosol]. L-alanyl-L-leucine transport via ABC system, encoded by (ERR2221403.contigs.RAST.CDS.3196 or ERR2221403.contigs.RAST.CDS.831 or ERR2221403.contigs.RAST.CDS.2764) or (ERR2221403.contigs.RAST.CDS.829 or ERR2221403.contigs.RAST.CDS.3194) or (ERR2221403.contigs.RAST.CDS.3197 or ERR2221403.contigs.RAST.CDS.830) or (ERR2221403.contigs.RAST.CDS.826 or ERR2221403.contigs.RAST.CDS.1619 or ERR2221403.contigs.RAST.CDS.3478 or ERR2221403.contigs.RAST.CDS.3496 or ERR2221403.contigs.RAST.CDS.2650 or ERR2221403.contigs.RAST.CDS.1492 or ERR2221403.contigs.RAST.CDS.2768 or ERR2221403.contigs.RAST.CDS.3193).
- L-alanyl-L-threonine [extracellular space] + ATP [cytosol] + H2O [cytosol] → ADP [cytosol] + L-alanyl-L-threonine [cytosol] + H+ [cytosol] + phosphate [cytosol]. L-alanyl-L-threonine transport via ABC system, encoded by (ERR2221403.contigs.RAST.CDS.3196 or ERR2221403.contigs.RAST.CDS.831 or ERR2221403.contigs.RAST.CDS.2764) or (ERR2221403.contigs.RAST.CDS.3194 or ERR2221403.contigs.RAST.CDS.829) or (ERR2221403.contigs.RAST.CDS.3197 or ERR2221403.contigs.RAST.CDS.830) or (ERR2221403.contigs.RAST.CDS.826 or ERR2221403.contigs.RAST.CDS.1619 or ERR2221403.contigs.RAST.CDS.3478 or ERR2221403.contigs.RAST.CDS.3496 or ERR2221403.contigs.RAST.CDS.2650 or ERR2221403.contigs.RAST.CDS.1492 or ERR2221403.contigs.RAST.CDS.2768 or ERR2221403.contigs.RAST.CDS.3193).
- Arbutin [extracellular space] + Phosphoenolpyruvate [cytosol] → Arbutin 6-phosphate [cytosol] + Pyruvate [cytosol]. arbutin transport via PEP:Pyr PTS, encoded by ERR2221403.contigs.RAST.CDS.2440 and (ERR2221403.contigs.RAST.CDS.2605 or ERR2221403.contigs.RAST.CDS.2498 or ERR2221403.contigs.RAST.CDS.2647 or ERR2221403.contigs.RAST.CDS.1113 or ERR2221403.contigs.RAST.CDS.1839 or ERR2221403.contigs.RAST.CDS.1208 or ERR2221403.contigs.RAST.CDS.2843 or ERR2221403.contigs.RAST.CDS.1878 or ERR2221403.contigs.RAST.CDS.1495) and unknown gene and (ERR2221403.contigs.RAST.CDS.2498 or ERR2221403.contigs.RAST.CDS.2605 or ERR2221403.contigs.RAST.CDS.2647 or ERR2221403.contigs.RAST.CDS.1113 or ERR2221403.contigs.RAST.CDS.2843 or ERR2221403.contigs.RAST.CDS.1495 or ERR2221403.contigs.RAST.CDS.1878 or ERR2221403.contigs.RAST.CDS.1839 or ERR2221403.contigs.RAST.CDS.1208) and (ERR2221403.contigs.RAST.CDS.1113 or ERR2221403.contigs.RAST.CDS.2647 or ERR2221403.contigs.RAST.CDS.1208 or ERR2221403.contigs.RAST.CDS.1839 or ERR2221403.contigs.RAST.CDS.1878 or ERR2221403.contigs.RAST.CDS.1495 or ERR2221403.contigs.RAST.CDS.2843 or ERR2221403.contigs.RAST.CDS.2605 or ERR2221403.contigs.RAST.CDS.2498).
- L-arabinose [extracellular space] + ATP [cytosol] + H2O [cytosol] → ADP [cytosol] + L-arabinose [cytosol] + H+ [cytosol] + phosphate [cytosol]. L-arabinose transport via ABC system (EC 3.6.3.17), encoded by (ERR2221403.contigs.RAST.CDS.2800 and ERR2221403.contigs.RAST.CDS.2802 and ERR2221403.contigs.RAST.CDS.2801) or ERR2221403.contigs.RAST.CDS.3054 or ERR2221403.contigs.RAST.CDS.3059 or ERR2221403.contigs.RAST.CDS.3058 or unknown genes and ERR2221403.contigs.RAST.CDS.2724) or ERR2221403.contigs.RAST.CDS.3057.
- Arsenobetaine [extracellular space] + ATP [cytosol] + H2O [cytosol] → ADP [cytosol] + Arsenobetaine [cytosol] + H+ [cytosol] + phosphate [cytosol]. arsenobetaine transport in via ABC system, encoded by ERR2221403.contigs.RAST.CDS.28 and ERR2221403.contigs.RAST.CDS.28 and ERR2221403.contigs.RAST.CDS.27.
- L-asparagine [extracellular space] + H+ [extracellular space] ⇌ L-asparagine [cytosol] + H+ [cytosol]. L-asparagine reversible transport via proton symport, no gene assigned.
- ATP [cytosol] + Biotin [extracellular space] + H2O [cytosol] → ADP [cytosol] + Biotin [cytosol] + H+ [cytosol] + phosphate [cytosol]. Biotin transport via ABC system, encoded by ERR2221403.contigs.RAST.CDS.3177.
- calcium(2+) [extracellular space] + H+ [cytosol] → calcium(2+) [cytosol] + H+ [extracellular space]. Calcium transport via proton antiport, irreversible, no gene assigned.
- ATP [cytosol] + Cob(I)alamin [extracellular space] + H2O [cytosol] → ADP [cytosol] + Cob(I)alamin [cytosol] + H+ [cytosol] + phosphate [cytosol]. Cob(1)alamin transport via ABC system (EC 3.6.3.33), encoded by ERR2221403.contigs.RAST.CDS.1218 and unknown gene and ERR2221403.contigs.RAST.CDS.1216 and unknown gene.
- ATP [cytosol] + Cob(II)alamin [extracellular space] + H2O [cytosol] → ADP [cytosol] + Cob(II)alamin [cytosol] + H+ [cytosol] + phosphate [cytosol]. Cob(II)alamin transport via ABC system, encoded by ERR2221403.contigs.RAST.CDS.1218 and ERR2221403.contigs.RAST.CDS.1216 and unknown gene.
- ATP [cytosol] + Cadmium [cytosol] + H2O [cytosol] → ADP [cytosol] + Cadmium [extracellular space] + H+ [cytosol] + phosphate [cytosol]. cadmium transport out via ABC system (EC 3.6.3.3, 3.6.3.46), encoded by ERR2221403.contigs.RAST.CDS.1984 or ERR2221403.contigs.RAST.CDS.112 or ERR2221403.contigs.RAST.CDS.1365 or ERR2221403.contigs.RAST.CDS.149 or ERR2221403.contigs.RAST.CDS.3333 or ERR2221403.contigs.RAST.CDS.127 or ERR2221403.contigs.RAST.CDS.417 or ERR2221403.contigs.RAST.CDS.1582 or ERR2221403.contigs.RAST.CDS.303 or ERR2221403.contigs.RAST.CDS.110.
- cellobiose [extracellular space] + Phosphoenolpyruvate [cytosol] → 6-Phospho-beta-D-glucosyl-(1,4)-D-glucose [cytosol] + Pyruvate [cytosol]. cellobiose transport via PEPPyr PTS, encoded by ((ERR2221403.contigs.RAST.CDS.1856 or ERR2221403.contigs.RAST.CDS.3328 or ERR2221403.contigs.RAST.CDS.3308 or ERR2221403.contigs.RAST.CDS.434 or ERR2221403.contigs.RAST.CDS.2085 or ERR2221403.contigs.RAST.CDS.647 or ERR2221403.contigs.RAST.CDS.1282 or ERR2221403.contigs.RAST.CDS.2947 or ERR2221403.contigs.RAST.CDS.640 or ERR2221403.contigs.RAST.CDS.1624 or ERR2221403.contigs.RAST.CDS.2827 or ERR2221403.contigs.RAST.CDS.1249 or ERR2221403.contigs.RAST.CDS.3331 or ERR2221403.contigs.RAST.CDS.2181 or ERR2221403.contigs.RAST.CDS.613 or ERR2221403.contigs.RAST.CDS.1035 or ERR2221403.contigs.RAST.CDS.619 or ERR2221403.contigs.RAST.CDS.2658 or ERR2221403.contigs.RAST.CDS.3407 or ERR2221403.contigs.RAST.CDS.150 or ERR2221403.contigs.RAST.CDS.660 or ERR2221403.contigs.RAST.CDS.3312 or ERR2221403.contigs.RAST.CDS.2621 or ERR2221403.contigs.RAST.CDS.2998 or ERR2221403.contigs.RAST.CDS.1030) and (ERR2221403.contigs.RAST.CDS.2867 or ERR2221403.contigs.RAST.CDS.642 or ERR2221403.contigs.RAST.CDS.1858 or ERR2221403.contigs.RAST.CDS.1284 or ERR2221403.contigs.RAST.CDS.2084)) or (ERR2221403.contigs.RAST.CDS.3056 or ERR2221403.contigs.RAST.CDS.1283 or ERR2221403.contigs.RAST.CDS.2083 or ERR2221403.contigs.RAST.CDS.1857 or ERR2221403.contigs.RAST.CDS.1526 or ERR2221403.contigs.RAST.CDS.2999 or ERR2221403.contigs.RAST.CDS.641).
- ATP [cytosol] + L-cysteinylglycine [extracellular space] + H2O [cytosol] → ADP [cytosol] + L-cysteinylglycine [cytosol] + H+ [cytosol] + phosphate [cytosol]. L-cysteinylglycine transport via ABC system, encoded by (ERR2221403.contigs.RAST.CDS.3196 or ERR2221403.contigs.RAST.CDS.831 or ERR2221403.contigs.RAST.CDS.2764) or (ERR2221403.contigs.RAST.CDS.3194 or ERR2221403.contigs.RAST.CDS.829) or (ERR2221403.contigs.RAST.CDS.830 or ERR2221403.contigs.RAST.CDS.3197) or (ERR2221403.contigs.RAST.CDS.2650 or ERR2221403.contigs.RAST.CDS.3193 or ERR2221403.contigs.RAST.CDS.2768 or ERR2221403.contigs.RAST.CDS.1492 or ERR2221403.contigs.RAST.CDS.1619 or ERR2221403.contigs.RAST.CDS.826 or ERR2221403.contigs.RAST.CDS.3496 or ERR2221403.contigs.RAST.CDS.3478).
- ATP [cytosol] + Choline [extracellular space] + H2O [cytosol] → ADP [cytosol] + Choline [cytosol] + H+ [cytosol] + phosphate [cytosol]. choline transport via ABC system, encoded by ERR2221403.contigs.RAST.CDS.3010 and ERR2221403.contigs.RAST.CDS.3012 and ERR2221403.contigs.RAST.CDS.3013 and ERR2221403.contigs.RAST.CDS.3011.
- ATP [cytosol] + Choline sulfate [extracellular space] + H2O [cytosol] → ADP [cytosol] + Choline sulfate [cytosol] + H+ [cytosol] + phosphate [cytosol]. Choline ABC transport, encoded by ERR2221403.contigs.RAST.CDS.3013 and ERR2221403.contigs.RAST.CDS.3011 and ERR2221403.contigs.RAST.CDS.3010 and ERR2221403.contigs.RAST.CDS.3012.
- CO2 [extracellular space] ⇌ CO2 [cytosol]. CO2 Transporter via Diffusion, no gene assigned.
- Co2+ [cytosol] ⇌ Co2+ [extracellular space]. cobalt transport in/out via permease (no H+), no gene assigned.
- ATP [cytosol] + L-Carnitine [extracellular space] + H2O [cytosol] → ADP [cytosol] + L-Carnitine [cytosol] + H+ [cytosol] + phosphate [cytosol]. L-carnitine transport via ABC system, encoded by ERR2221403.contigs.RAST.CDS.3013 and ERR2221403.contigs.RAST.CDS.3011 and ERR2221403.contigs.RAST.CDS.3012 and ERR2221403.contigs.RAST.CDS.3010.
- ATP [cytosol] + crotonobetaine [extracellular space] + H2O [cytosol] → ADP [cytosol] + crotonobetaine [cytosol] + H+ [cytosol] + phosphate [cytosol]. Crotono-betaine ABC transport, encoded by ERR2221403.contigs.RAST.CDS.28 and ERR2221403.contigs.RAST.CDS.27 and ERR2221403.contigs.RAST.CDS.28.
- meso-2,6-Diaminoheptanedioate [extracellular space] + ATP [cytosol] + H2O [cytosol] → meso-2,6-Diaminoheptanedioate [cytosol] + ADP [cytosol] + H+ [cytosol] + phosphate [cytosol]. M-diaminopimelic acid ABC transport, no gene assigned.
- laurate [extracellular space] ⇌ laurate [cytosol]. Fatty acid (dodecanoate) transport via facilitated irreversible diffusion, no gene assigned.
- Ethanol [extracellular space] + H+ [extracellular space] ⇌ Ethanol [cytosol] + H+ [cytosol]. ethanol reversible transport via proton symport, no gene assigned.
- ATP [cytosol] + Fe2+ [extracellular space] + H2O [cytosol] → ADP [cytosol] + Fe2+ [cytosol] + H+ [cytosol] + phosphate [cytosol]. iron (II) transport via ABC system, encoded by ERR2221403.contigs.RAST.CDS.1142.
- ATP [cytosol] + Fe3+ [extracellular space] + H2O [cytosol] → ADP [cytosol] + Fe3+ [cytosol] + H+ [cytosol] + phosphate [cytosol]. iron (III) transport via ABC system (EC 3.6.3.30), no gene assigned.
- ATP [cytosol] + Ferrichrome [extracellular space] + H2O [cytosol] → ADP [cytosol] + Ferrichrome [cytosol] + H+ [cytosol] + phosphate [cytosol]. Ferrichrome transport via ABC module, encoded by ERR2221403.contigs.RAST.CDS.1331 and ERR2221403.contigs.RAST.CDS.1334 and unknown gene.
- Folate [extracellular space] + H+ [extracellular space] ⇌ Folate [cytosol] + H+ [cytosol]. Folate Transport via Proton Symport, no gene assigned.
- Formate [extracellular space] + H+ [extracellular space] ⇌ Formate [cytosol] + H+ [cytosol]. formate transport in via proton symport, encoded by ERR2221403.contigs.RAST.CDS.3168.
- D-Fructose [extracellular space] + Phosphoenolpyruvate [cytosol] → D-Fructose 1-phosphate [cytosol] + Pyruvate [cytosol]. D-fructose transport via PEP:Pyr PTS, encoded by unknown gene and (ERR2221403.contigs.RAST.CDS.1507 or ERR2221403.contigs.RAST.CDS.931) and ERR2221403.contigs.RAST.CDS.931 and (ERR2221403.contigs.RAST.CDS.1507 or ERR2221403.contigs.RAST.CDS.931) and ERR2221403.contigs.RAST.CDS.2440.
- galactitol [extracellular space] + Phosphoenolpyruvate [cytosol] → Galactitol 1-phosphate [cytosol] + Pyruvate [cytosol]. Galactitol transport via PEP:Pyr PTS, encoded by ERR2221403.contigs.RAST.CDS.2440 and (ERR2221403.contigs.RAST.CDS.3071 or ERR2221403.contigs.RAST.CDS.791) and (ERR2221403.contigs.RAST.CDS.789 or ERR2221403.contigs.RAST.CDS.3273 or ERR2221403.contigs.RAST.CDS.3070) and unknown gene and (ERR2221403.contigs.RAST.CDS.3272 or ERR2221403.contigs.RAST.CDS.790 or ERR2221403.contigs.RAST.CDS.2427 or ERR2221403.contigs.RAST.CDS.3069).
- D-Glucosamine [extracellular space] + Phosphoenolpyruvate [cytosol] → D-Glucosamine 6-phosphate [cytosol] + Pyruvate [cytosol]. D-glucosamine transport via PEP:Pyr PTS, encoded by unknown gene and ERR2221403.contigs.RAST.CDS.2440.
- ATP [cytosol] + gamma-butyrobetaine [extracellular space] + H2O [cytosol] → ADP [cytosol] + gamma-butyrobetaine [cytosol] + H+ [cytosol] + phosphate [cytosol]. gbbtn[c] ABC transport, encoded by ERR2221403.contigs.RAST.CDS.27 and ERR2221403.contigs.RAST.CDS.28 and ERR2221403.contigs.RAST.CDS.28.
- ATP [cytosol] + D-glucose [extracellular space] + H2O [cytosol] → ADP [cytosol] + D-glucose [cytosol] + H+ [cytosol] + phosphate [cytosol]. D-glucose transport via ABC system (EC 3.6.3.17), encoded by (ERR2221403.contigs.RAST.CDS.2802 and ERR2221403.contigs.RAST.CDS.2800 and ERR2221403.contigs.RAST.CDS.2801) or ERR2221403.contigs.RAST.CDS.3054.
- D-glucose [extracellular space] + Phosphoenolpyruvate [cytosol] → D-Glucose 6-phosphate [cytosol] + Pyruvate [cytosol]. D-glucose transport via PEP:Pyr PTS, encoded by (unknown gene and ERR2221403.contigs.RAST.CDS.2440 and unknown genes or ((ERR2221403.contigs.RAST.CDS.2283 or ERR2221403.contigs.RAST.CDS.1809 or ERR2221403.contigs.RAST.CDS.763) and (ERR2221403.contigs.RAST.CDS.1809 or ERR2221403.contigs.RAST.CDS.2283 or ERR2221403.contigs.RAST.CDS.763)).
- ATP [cytosol] + L-glutamine [extracellular space] + H2O [cytosol] → ADP [cytosol] + L-glutamine [cytosol] + H+ [cytosol] + phosphate [cytosol]. L-glutamine transport via ABC system (EC 3.6.3.21), encoded by unknown gene and ERR2221403.contigs.RAST.CDS.1379 and ERR2221403.contigs.RAST.CDS.906.
- 4-Aminobutanoate [cytosol] + L-glutamate [extracellular space] ⇌ 4-Aminobutanoate [extracellular space] + L-glutamate [cytosol]. 4-aminobutyrate/glutamate antiport, encoded by ERR2221403.contigs.RAST.CDS.1257.
- L-glutamate [extracellular space] + H+ [extracellular space] ⇌ L-glutamate [cytosol] + H+ [cytosol]. L-glutamate transport via proton symport, reversible, encoded by ERR2221403.contigs.RAST.CDS.3502.
- ATP [cytosol] + Glycyl-L-asparagine [extracellular space] + H2O [cytosol] → ADP [cytosol] + Glycyl-L-asparagine [cytosol] + H+ [cytosol] + phosphate [cytosol]. Glycyl-L-asparagine transport via ABC system, encoded by (ERR2221403.contigs.RAST.CDS.831 or ERR2221403.contigs.RAST.CDS.2764 or ERR2221403.contigs.RAST.CDS.3196) or (ERR2221403.contigs.RAST.CDS.3194 or ERR2221403.contigs.RAST.CDS.829) or (ERR2221403.contigs.RAST.CDS.3197 or ERR2221403.contigs.RAST.CDS.830) or (ERR2221403.contigs.RAST.CDS.2650 or ERR2221403.contigs.RAST.CDS.1492 or ERR2221403.contigs.RAST.CDS.2768 or ERR2221403.contigs.RAST.CDS.3193 or ERR2221403.contigs.RAST.CDS.826 or ERR2221403.contigs.RAST.CDS.1619 or ERR2221403.contigs.RAST.CDS.3496 or ERR2221403.contigs.RAST.CDS.3478).
- ATP [cytosol] + Glycyl-L-aspartate [extracellular space] + H2O [cytosol] → ADP [cytosol] + Glycyl-L-aspartate [cytosol] + H+ [cytosol] + phosphate [cytosol]. Glycyl-L-aspartate transport via ABC system, encoded by (ERR2221403.contigs.RAST.CDS.3196 or ERR2221403.contigs.RAST.CDS.2764 or ERR2221403.contigs.RAST.CDS.831) or (ERR2221403.contigs.RAST.CDS.3194 or ERR2221403.contigs.RAST.CDS.829) or (ERR2221403.contigs.RAST.CDS.830 or ERR2221403.contigs.RAST.CDS.3197) or (ERR2221403.contigs.RAST.CDS.3478 or ERR2221403.contigs.RAST.CDS.3496 or ERR2221403.contigs.RAST.CDS.1619 or ERR2221403.contigs.RAST.CDS.826 or ERR2221403.contigs.RAST.CDS.3193 or ERR2221403.contigs.RAST.CDS.2768 or ERR2221403.contigs.RAST.CDS.1492 or ERR2221403.contigs.RAST.CDS.2650).
- ATP [cytosol] + glycine betaine [extracellular space] + H2O [cytosol] → ADP [cytosol] + glycine betaine [cytosol] + H+ [cytosol] + phosphate [cytosol]. Glycine betaine transport via ABC system, encoded by (ERR2221403.contigs.RAST.CDS.28 and ERR2221403.contigs.RAST.CDS.28 and ERR2221403.contigs.RAST.CDS.27) or ERR2221403.contigs.RAST.CDS.977 or ERR2221403.contigs.RAST.CDS.976 or ERR2221403.contigs.RAST.CDS.27.
- ATP [cytosol] + Glycerol 3-phosphate [extracellular space] + H2O [cytosol] → ADP [cytosol] + Glycerol 3-phosphate [cytosol] + H+ [cytosol] + phosphate [cytosol]. sn-Glycerol 3-phosphate transport via ABC system (EC 3.6.3.20), encoded by ERR2221403.contigs.RAST.CDS.845.
- ATP [cytosol] + Gly-Cys [extracellular space] + H2O [cytosol] → ADP [cytosol] + Gly-Cys [cytosol] + H+ [cytosol] + phosphate [cytosol]. Gly-Cys ABC transporter, encoded by (ERR2221403.contigs.RAST.CDS.2764 or ERR2221403.contigs.RAST.CDS.831 or ERR2221403.contigs.RAST.CDS.3196) or (ERR2221403.contigs.RAST.CDS.3194 or ERR2221403.contigs.RAST.CDS.829) or (ERR2221403.contigs.RAST.CDS.830 or ERR2221403.contigs.RAST.CDS.3197) or (ERR2221403.contigs.RAST.CDS.826 or ERR2221403.contigs.RAST.CDS.1619 or ERR2221403.contigs.RAST.CDS.3496 or ERR2221403.contigs.RAST.CDS.3478 or ERR2221403.contigs.RAST.CDS.2650 or ERR2221403.contigs.RAST.CDS.2768 or ERR2221403.contigs.RAST.CDS.1492 or ERR2221403.contigs.RAST.CDS.3193).
- Glycerol [cytosol] ⇌ Glycerol [extracellular space]. Glycerol Transport via Channel, encoded by ERR2221403.contigs.RAST.CDS.1148.
- ATP [cytosol] + Glycyl-L-glutamine [extracellular space] + H2O [cytosol] → ADP [cytosol] + Glycyl-L-glutamine [cytosol] + H+ [cytosol] + phosphate [cytosol]. Glycyl-L-glutamine transport via ABC system, encoded by (ERR2221403.contigs.RAST.CDS.3196 or ERR2221403.contigs.RAST.CDS.2764 or ERR2221403.contigs.RAST.CDS.831) or (ERR2221403.contigs.RAST.CDS.3194 or ERR2221403.contigs.RAST.CDS.829) or (ERR2221403.contigs.RAST.CDS.830 or ERR2221403.contigs.RAST.CDS.3197) or (ERR2221403.contigs.RAST.CDS.826 or ERR2221403.contigs.RAST.CDS.1619 or ERR2221403.contigs.RAST.CDS.3496 or ERR2221403.contigs.RAST.CDS.3478 or ERR2221403.contigs.RAST.CDS.2650 or ERR2221403.contigs.RAST.CDS.2768 or ERR2221403.contigs.RAST.CDS.1492 or ERR2221403.contigs.RAST.CDS.3193).
- ATP [cytosol] + Glycyl-L-glutamate [extracellular space] + H2O [cytosol] → ADP [cytosol] + Glycyl-L-glutamate [cytosol] + H+ [cytosol] + phosphate [cytosol]. Glycyl-L-glutamate transport via ABC system, encoded by (ERR2221403.contigs.RAST.CDS.831 or ERR2221403.contigs.RAST.CDS.2764 or ERR2221403.contigs.RAST.CDS.3196) or (ERR2221403.contigs.RAST.CDS.3194 or ERR2221403.contigs.RAST.CDS.829) or (ERR2221403.contigs.RAST.CDS.830 or ERR2221403.contigs.RAST.CDS.3197) or (ERR2221403.contigs.RAST.CDS.3496 or ERR2221403.contigs.RAST.CDS.3478 or ERR2221403.contigs.RAST.CDS.826 or ERR2221403.contigs.RAST.CDS.1619 or ERR2221403.contigs.RAST.CDS.2768 or ERR2221403.contigs.RAST.CDS.1492 or ERR2221403.contigs.RAST.CDS.3193 or ERR2221403.contigs.RAST.CDS.2650).
- Glycylleucine [extracellular space] + H+ [extracellular space] → Glycylleucine [cytosol] + H+ [cytosol]. Transport of Glycylleucine by the Apical Pept1 Amino Acid Transporters, encoded by (ERR2221403.contigs.RAST.CDS.831 or ERR2221403.contigs.RAST.CDS.2764 or ERR2221403.contigs.RAST.CDS.3196) or (ERR2221403.contigs.RAST.CDS.3194 or ERR2221403.contigs.RAST.CDS.829) or (ERR2221403.contigs.RAST.CDS.830 or ERR2221403.contigs.RAST.CDS.3197) or (ERR2221403.contigs.RAST.CDS.3193 or ERR2221403.contigs.RAST.CDS.1492 or ERR2221403.contigs.RAST.CDS.2768 or ERR2221403.contigs.RAST.CDS.2650 or ERR2221403.contigs.RAST.CDS.3478 or ERR2221403.contigs.RAST.CDS.3496 or ERR2221403.contigs.RAST.CDS.1619 or ERR2221403.contigs.RAST.CDS.826).
- ATP [cytosol] + Glycyl-L-methionine [extracellular space] + H2O [cytosol] → ADP [cytosol] + Glycyl-L-methionine [cytosol] + H+ [cytosol] + phosphate [cytosol]. Glycyl-L-methionine transport via ABC system, encoded by (ERR2221403.contigs.RAST.CDS.2764 or ERR2221403.contigs.RAST.CDS.831 or ERR2221403.contigs.RAST.CDS.3196) or (ERR2221403.contigs.RAST.CDS.3194 or ERR2221403.contigs.RAST.CDS.829) or (ERR2221403.contigs.RAST.CDS.830 or ERR2221403.contigs.RAST.CDS.3197) or (ERR2221403.contigs.RAST.CDS.826 or ERR2221403.contigs.RAST.CDS.1619 or ERR2221403.contigs.RAST.CDS.3496 or ERR2221403.contigs.RAST.CDS.3478 or ERR2221403.contigs.RAST.CDS.2650 or ERR2221403.contigs.RAST.CDS.2768 or ERR2221403.contigs.RAST.CDS.1492 or ERR2221403.contigs.RAST.CDS.3193).
- ATP [cytosol] + Glycylphenylalanine [extracellular space] + H2O [cytosol] → ADP [cytosol] + Glycylphenylalanine [cytosol] + H+ [cytosol] + phosphate [cytosol]. Glycyl-L-phenylalanine transport via ABC system, encoded by (ERR2221403.contigs.RAST.CDS.2764 or ERR2221403.contigs.RAST.CDS.831 or ERR2221403.contigs.RAST.CDS.3196) or (ERR2221403.contigs.RAST.CDS.829 or ERR2221403.contigs.RAST.CDS.3194) or (ERR2221403.contigs.RAST.CDS.3197 or ERR2221403.contigs.RAST.CDS.830) or (ERR2221403.contigs.RAST.CDS.2650 or ERR2221403.contigs.RAST.CDS.3193 or ERR2221403.contigs.RAST.CDS.1492 or ERR2221403.contigs.RAST.CDS.2768 or ERR2221403.contigs.RAST.CDS.1619 or ERR2221403.contigs.RAST.CDS.826 or ERR2221403.contigs.RAST.CDS.3496 or ERR2221403.contigs.RAST.CDS.3478).